DTDP-L-rhamnose biosynthesis in Paractinoplanes atraurantiacus

Class: Carbohydrate biosynthesis. Proteins placed by automatic annotation (unreviewed entries).

Other members. Genes: SAMN05421748_12989 (A0A285K452)
